AGORA2 Eggerthella lenta DSM 15644: Pyrimidine synthesis
Organism: Eggerthella lenta DSM 15644
9 reactions and 42 genes.

- 2 ATP + L-glutamine + H2O + Bicarbonate => 2 ADP + Carbamoyl phosphate + L-glutamate + 2 H+ + phosphate in the cytosol. Carbamoyl-Phosphate Synthase (Glutamine-Hydrolysing) (EC 6.3.5.5), encoded by (Eggerthella_lenta_DSM15644.CDS.1550 or Eggerthella_lenta_DSM15644.CDS.1550_CDS) and (Eggerthella_lenta_DSM15644.CDS.1549_CDS or Eggerthella_lenta_DSM15644.CDS.1549).
- L-aspartate + Carbamoyl phosphate => N-Carbamoyl-L-aspartate + H+ + phosphate in the cytosol. aspartate carbamoyltransferase (EC 2.1.3.2), encoded by (Eggerthella_lenta_DSM15644.CDS.1544 or Eggerthella_lenta_DSM15644.CDS.1544_CDS) or (Eggerthella_lenta_DSM15644.CDS.2674 or Eggerthella_lenta_DSM15644.CDS.1807_CDS or Eggerthella_lenta_DSM15644.CDS.2570_CDS or Eggerthella_lenta_DSM15644.CDS.2570 or Eggerthella_lenta_DSM15644.CDS.2674_CDS or Eggerthella_lenta_DSM15644.CDS.2681_CDS or Eggerthella_lenta_DSM15644.CDS.2682_CDS or Eggerthella_lenta_DSM15644.CDS.3401 or Eggerthella_lenta_DSM15644.CDS.2681 or Eggerthella_lenta_DSM15644.CDS.3401_CDS or Eggerthella_lenta_DSM15644.CDS.2682 or Eggerthella_lenta_DSM15644.CDS.1807).
- (S)-dihydroorotate + H2O <=> N-Carbamoyl-L-aspartate + H+ in the cytosol. Dihydroorotase (EC 3.5.2.3), encoded by Eggerthella_lenta_DSM15644.CDS.1545 or Eggerthella_lenta_DSM15644.CDS.1545_CDS.
- ATP + L-glutamine + H2O + UTP => ADP + CTP + L-glutamate + 2 H+ + phosphate in the cytosol. CTP Synthase (Glutamine) (EC 6.3.4.2), encoded by Eggerthella_lenta_DSM15644.CDS.1333_CDS or Eggerthella_lenta_DSM15644.CDS.1333.
- (S)-dihydroorotate + Ubiquinone-8 => Orotate + Ubiquinol-8 in the cytosol. dihydoorotic acid dehydrogenase (quinone8) (EC 1.3.5.2), encoded by (Eggerthella_lenta_DSM15644.CDS.3360 or Eggerthella_lenta_DSM15644.CDS.3360_CDS) and (Eggerthella_lenta_DSM15644.CDS.3359_CDS or Eggerthella_lenta_DSM15644.CDS.3359).
- Orotate + 5-Phospho-alpha-D-ribose 1-diphosphate => Orotidine 5-phosphate + Diphosphate in the cytosol. Orotidine-5-phosphate pyrophosphate phosphoribosyltransferase (EC 2.4.2.10), encoded by (Eggerthella_lenta_DSM15644.CDS.1689 or Eggerthella_lenta_DSM15644.CDS.1689_CDS) or (Eggerthella_lenta_DSM15644.CDS.699_CDS or Eggerthella_lenta_DSM15644.CDS.2728_CDS or Eggerthella_lenta_DSM15644.CDS.2728 or Eggerthella_lenta_DSM15644.CDS.699).
- H+ + Orotidine 5-phosphate => CO2 + UMP in the cytosol. Orotidine-5-Phosphate Decarboxylase (EC 4.1.1.23), encoded by Eggerthella_lenta_DSM15644.CDS.3358 or Eggerthella_lenta_DSM15644.CDS.3358_CDS.
- (S)-dihydroorotate + Menaquinone 8 => Menaquinol 8 + Orotate in the cytosol. dihydroorotic acid (menaquinone-8) (EC 1.3.5.2), encoded by (Eggerthella_lenta_DSM15644.CDS.3360_CDS or Eggerthella_lenta_DSM15644.CDS.3360) and (Eggerthella_lenta_DSM15644.CDS.3359 or Eggerthella_lenta_DSM15644.CDS.3359_CDS).
- alpha-D-Ribose 5-phosphate + uracil <=> H2O + Pseudouridine 5-phosphate in the cytosol. yUMP synthetase (EC 4.2.1.70), encoded by ((Eggerthella_lenta_DSM15644.CDS.2432 or Eggerthella_lenta_DSM15644.CDS.2432_CDS) and (Eggerthella_lenta_DSM15644.CDS.3331_CDS or Eggerthella_lenta_DSM15644.CDS.3331)) or (unknown gene and (Eggerthella_lenta_DSM15644.CDS.385 or Eggerthella_lenta_DSM15644.CDS.385_CDS) and unknown genes and (Eggerthella_lenta_DSM15644.CDS.189 or Eggerthella_lenta_DSM15644.CDS.189_CDS)).

Genes: Eggerthella_lenta_DSM15644.CDS.1544, Eggerthella_lenta_DSM15644.CDS.1544_CDS, Eggerthella_lenta_DSM15644.CDS.2674, Eggerthella_lenta_DSM15644.CDS.1807_CDS, Eggerthella_lenta_DSM15644.CDS.2570_CDS, Eggerthella_lenta_DSM15644.CDS.2570, Eggerthella_lenta_DSM15644.CDS.2674_CDS, Eggerthella_lenta_DSM15644.CDS.2681_CDS, Eggerthella_lenta_DSM15644.CDS.2682_CDS, Eggerthella_lenta_DSM15644.CDS.3401, Eggerthella_lenta_DSM15644.CDS.2681, Eggerthella_lenta_DSM15644.CDS.3401_CDS, Eggerthella_lenta_DSM15644.CDS.2682, Eggerthella_lenta_DSM15644.CDS.1807, Eggerthella_lenta_DSM15644.CDS.1550, Eggerthella_lenta_DSM15644.CDS.1550_CDS, Eggerthella_lenta_DSM15644.CDS.1549_CDS, Eggerthella_lenta_DSM15644.CDS.1549, Eggerthella_lenta_DSM15644.CDS.1333_CDS, Eggerthella_lenta_DSM15644.CDS.1333, Eggerthella_lenta_DSM15644.CDS.3360, Eggerthella_lenta_DSM15644.CDS.3360_CDS, Eggerthella_lenta_DSM15644.CDS.3359_CDS, Eggerthella_lenta_DSM15644.CDS.3359, Eggerthella_lenta_DSM15644.CDS.1545, Eggerthella_lenta_DSM15644.CDS.1545_CDS, Eggerthella_lenta_DSM15644.CDS.3358, Eggerthella_lenta_DSM15644.CDS.3358_CDS, Eggerthella_lenta_DSM15644.CDS.1689, Eggerthella_lenta_DSM15644.CDS.1689_CDS, Eggerthella_lenta_DSM15644.CDS.699_CDS, Eggerthella_lenta_DSM15644.CDS.2728_CDS, Eggerthella_lenta_DSM15644.CDS.2728, Eggerthella_lenta_DSM15644.CDS.699, Eggerthella_lenta_DSM15644.CDS.2432, Eggerthella_lenta_DSM15644.CDS.2432_CDS, Eggerthella_lenta_DSM15644.CDS.3331_CDS, Eggerthella_lenta_DSM15644.CDS.3331, Eggerthella_lenta_DSM15644.CDS.385, Eggerthella_lenta_DSM15644.CDS.385_CDS, Eggerthella_lenta_DSM15644.CDS.189, Eggerthella_lenta_DSM15644.CDS.189_CDS